L-glutamate biosynthesis V

Organism: Prunus persica
Source: PpersicaCyc enzyme list, placed on PMN pathways by enzyme name (computationally predicted pathway/genome database)

Steps:
1. 2 L-glutamate + 2 oxidized ferredoxin [iron-sulfur] cluster <=> 2-oxoglutarate + L-glutamine + 2 reduced ferredoxin [iron-sulfur] cluster + 2 H+ (EC 1.4.7.1; GLUTAMATE-SYNTHASE-FERREDOXIN-RXN)
   enzyme: glutamate dehydrogenase (ferredoxin), encoded by Prupe.7G039100

Genes (1): Prupe.7G039100

Identifier: PWY-4341
Pathway class: L-glutamate Biosynthesis
Evidence in the reference record: computational

Summary (from the reference record of this pathway):
Glutamate synthase (glutamine-oxoglutarate aminotransferase, GOGAT) is an important enzyme involved in ammonia (nitrogen) assimilation. Arabidopsis, like many other plants, has both NADH-dependent and Ferredoxin-dependent GOGAT (Fd-GOGAT). The ferredoxin-dependent GOGAT is the predominant form found in Arabidopsis. There are two genes in Arabidopsis encoding Fd-GOGAT. GLU1 is primarily expressed in the leaves and its expression is induced by light and sucrose, whereas GLU2 is preferentially expressed in roots. GLU1 plays a major role in assimilating the large amount of ammonia released from photorespiration and is also involved in primary nitrogen assimilation in leaves. GLU2 may be involved in primary nitrogen assimilation in roots.
